Organism: Fictibacillus macauensis ZFHKF-1. Proteins placed by automatic annotation (unreviewed entries).

Sub-pathway: L-alanine and anthranilate from L-kynurenine
Step 1 of 1: kynureninase (EC 3.7.1.3). Genes: kynU (A374_10298, I8AJD5)
  L-kynurenine + H2O = anthranilate + L-alanine + H(+) [RHEA:16813]
  3-hydroxy-L-kynurenine + H2O = 3-hydroxyanthranilate + L-alanine + H(+) [RHEA:25143]

Pathway: L-kynurenine degradation (amino-acid degradation) in Fictibacillus macauensis ZFHKF-1.
